# Cationic antimicrobial peptide (CAMP) resistance - Methyloversatilis sp. RAC08
KEGG pathway metr01503
Organism: Methyloversatilis sp. RAC08 (Prokaryotes > Bacteria > Betaproteobacteria > Methyloversatilis)
Projected from a reference pathway through KEGG orthologs, so not all of it need apply to this organism.
Class: Human Diseases > Drug resistance: antimicrobial

Cationic antimicrobial peptides (CAMPs) play an important role in host defense against microbial infection and are key components of the innate immune response. These are found among all classes of life ranging from prokaryotes to humans. In addition to the natural peptides, thousands of synthetic variants have been produced. CAMPs weaken the integrity of the bacterial inner and outer membranes and subsequently kill bacterial cells. On the other hand, bacteria have developed a number of mechanisms against CAMPs. These resistance mechanisms include decreased affinity to CAMPs by substitution of anionic cell surface constituents with cationic molecules; biosynthesis and crosslinking of cell envelope components; external trapping mechanisms that bind or neutralize the CAMPs by direct secretion of proteins, or the release of CAMPs binding molecules from the host cell surface; membrane efflux pumps; and production of peptidases.

Interactions and regulation (reference wiring, genes placed by orthology)
  BSY238_2268 [acrA]/BSY238_485 [acrA] binds bepE/BSY238_484 [acrB].
  The complex of BSY238_2268 [acrA]/BSY238_485 [acrA] + bepE/BSY238_484 [acrB] binds BSY238_2171 [tolC].
  lpxA activates KDO2-lipid A.

Genes
  BSY238_2731: N-acetylmuramoyl-L-alanine amidase family protein [K01448; EC 3.5.1.28]
  BSY238_2503: peptidase Do family protein [K04771; EC 3.4.21.107]
  BSY238_3427: peptidase Do family protein [K04771; EC 3.4.21.107]
  BSY238_1696: DSBA-like thioredoxin domain protein [K03673; EC 1.8.4.15]
  BSY238_3160: cyclophilin type peptidyl-prolyl cis-trans isomerase/CLD family protein [K03767; EC 5.2.1.8]
  BSY238_2268: efflux transporter, RND family, MFP subunit [K03585]
  BSY238_485: efflux transporter, RND family, MFP subunit [K03585]
  bepE (BSY238_2269): efflux pump membrane transporter BepE [K18138]
  BSY238_484: RND transporter, hydrophobe/amphiphile efflux-1 family protein [K18138]
  BSY238_2171: type I secretion outer membrane, TolC family protein [K12340]
  lpxA (BSY238_168): acyl-[acyl-carrier-protein]-UDP-N-acetylglucosamine O-acyltransferase [K00677; EC 2.3.1.129]
